Organism: Dialister micraerophilus DSM 19965. Proteins placed by automatic annotation (unreviewed entries).

Sub-pathway: L-homoserine from L-aspartate
Step 1 of 3: aspartate kinase (EC 2.7.2.4). Genes: lysC (HMPREF9083_1202, F2BYD4)
  L-aspartate + ATP = 4-phospho-L-aspartate + ADP [RHEA:23776]

Sub-pathway: L-methionine from L-homocysteine (MetE route)
Step 1 of 1: 5-methyltetrahydropteroyltriglutamate--homocysteine S-methyltransferase (EC 2.1.1.14). Genes: metE (HMPREF9083_0986, F2BXR8)
  5-methyltetrahydropteroyltri-L-glutamate + L-homocysteine = tetrahydropteroyltri-L-glutamate + L-methionine [RHEA:21196]

Pathway: L-methionine biosynthesis via de novo pathway (amino-acid biosynthesis) in Dialister micraerophilus DSM 19965.
